EMBL GEMs Aeromicrobium marinum DSM 15272: Transport
Organism: Aeromicrobium marinum DSM 15272
44 reactions and 33 genes.
The model file names no subsystems; reactions are grouped by the subsystem or pathway that their identifiers have in BiGG, VMH, KEGG or MetaCyc, so a group may be only a fragment of its pathway.

reaction | equation | compartment | EC | gene rule | PMID
ABTt_1: L arabinitol transport via passive diffusion | L Arabinitol [extracellular space] <=> L Arabinitol [cytosol] | several | - | - | -
ABZtex: 4 aminobenzoate extracellular to cytosol | 4-Aminobenzoate [extracellular space] <=> 4-Aminobenzoate [cytosol] | several | - | - | -
ACTNabc: Acetoin transport via ABC system | ATP [cytosol] + H2O [cytosol] + R Acetoin [extracellular space] => ADP [cytosol] + H+ [cytosol] + Phosphate [cytosol] + R Acetoin [cytosol] | several | - | - | -
ACYSBMNt | Acetyl-cystine-bimane [cytosol] <=> Acetyl-cystine-bimane [extracellular space] | several | - | - | -
ASNt2r: L asparagine reversible transport via proton symport | L-Asparagine [extracellular space] + H+ [extracellular space] <=> L-Asparagine [cytosol] + H+ [cytosol] | several | - | - | -
BMNt | Bimane [cytosol] <=> Bimane [extracellular space] | several | - | - | -
CHLabc: Choline transport via ABC system | ATP [cytosol] + H2O [cytosol] + Choline [extracellular space] => ADP [cytosol] + Choline [cytosol] + H+ [cytosol] + Phosphate [cytosol] | several | - | WP_007078891.1 and WP_007078892.1 and WP_007078893.1 and WP_007078894.1 | -
CLt3r_2: Chloride transport via proton antiport (2:1) (periplasm) | H+ [cytosol] + 2 Chloride [extracellular space] <=> 2 Chloride [cytosol] + H+ [extracellular space] | several | - | - | -
COBALTt5: Cobalt (Co+2) transport via diffusion (extracellular to cytoplasm) | Co2+ [cytosol] <=> Co2+ [extracellular space] | several | - | WP_007077788.1 | -
CYTDt2: Cytidine transport in via proton symport | Cytidine [extracellular space] + H+ [extracellular space] => Cytidine [cytosol] + H+ [cytosol] | several | - | - | -
DACTt3: Diacetyl transport out via proton antiport | H+ [extracellular space] + Diacetyl [cytosol] => H+ [cytosol] + Diacetyl [extracellular space] | several | - | - | -
FE2abc: Iron (II) transport via ABC system | ATP [cytosol] + H2O [cytosol] + Fe2+ [extracellular space] => ADP [cytosol] + Fe2+ [cytosol] + H+ [cytosol] + Phosphate [cytosol] | several | - | WP_007077715.1 and WP_007077717.1 and WP_040320583.1 | -
FE3t: Ferric iron uptake, plasma membrane | Fe3+ [extracellular space] => Fe3+ [cytosol] | several | - | - | -
FOLt: Folate transport via proton simport | H+ [extracellular space] + Folate [extracellular space] <=> H+ [cytosol] + Folate [cytosol] | several | - | - | -
FRUpts: D-fructose transport via PEP:Pyr PTS | Phosphoenolpyruvate [cytosol] + D-Fructose [extracellular space] => D-Fructose 1-phosphate [cytosol] + Pyruvate [cytosol] | several | - | WP_007077351.1 | -
GLCabc: D-glucose transport via ABC system | ATP [cytosol] + H2O [cytosol] + D-Glucose [extracellular space] => ADP [cytosol] + D-Glucose [cytosol] + H+ [cytosol] + Phosphate [cytosol] | several | 3.6.3.17 | WP_007078400.1 and WP_007078401.1 and WP_040320218.1 | -
GLCURt2r: D-glucuronate transport via proton symport, reversible | D-Glucuronate [extracellular space] + H+ [extracellular space] <=> D-Glucuronate [cytosol] + H+ [cytosol] | several | - | - | -
GLYBabc: Glycine betaine transport via ABC system | ATP [cytosol] + H2O [cytosol] + Glycine betaine [extracellular space] => ADP [cytosol] + Glycine betaine [cytosol] + H+ [cytosol] + Phosphate [cytosol] | several | - | WP_007078891.1 and WP_007078892.1 and WP_007078893.1 and WP_007078894.1 | -
GLYBt2r: Glycine betaine transport via proton symport, reversible | Glycine betaine [extracellular space] + H+ [extracellular space] <=> Glycine betaine [cytosol] + H+ [cytosol] | several | - | WP_007078793.1 | -
HDCAt2pp: Hexadecanoate transport via proton symport | H+ [periplasm] + Hexadecanoate (n-C16:0) [periplasm] => H+ [cytosol] + Hexadecanoate (n-C16:0) [cytosol] | several | - | WP_007079394.1 | -
HPACt2r: Ydroxyphenylacetate transport in via proton symporter | H+ [extracellular space] + 4-Hydroxyphenylacetate [extracellular space] <=> H+ [cytosol] + 4-Hydroxyphenylacetate [cytosol] | several | - | - | -
INSTt2: Inositol transport in via proton symport | H+ [extracellular space] + Myo-Inositol [extracellular space] <=> H+ [cytosol] + Myo-Inositol [cytosol] | several | - | - | -
Kt1: Potassium transport via uniport (facilitated diffusion) | Potassium [extracellular space] => Potassium [cytosol] | several | - | WP_007078189.1 | -
MALTabc: Maltose transport via ABC system | ATP [cytosol] + H2O [cytosol] + Maltose [extracellular space] => ADP [cytosol] + H+ [cytosol] + Maltose [cytosol] + Phosphate [cytosol] | several | 3.6.3.19 | WP_007078400.1 and WP_007078401.1 and WP_040320218.1 | -
MALTHPabc | ATP [cytosol] + H2O [cytosol] + Maltoheptaose [extracellular space] => ADP [cytosol] + H+ [cytosol] + Maltoheptaose [cytosol] + Phosphate [cytosol] | several | - | WP_007078400.1 and WP_007078401.1 and WP_040320218.1 | -
MELIBabc: Melibiose transport via ABC system (import) | ATP [cytosol] + H2O [cytosol] + Melibiose [extracellular space] => ADP [cytosol] + H+ [cytosol] + Melibiose [cytosol] + Phosphate [cytosol] | several | - | - | -
MGt5: Magnesium transport in/out via permease (no H+) | Magnesium [extracellular space] => Magnesium [cytosol] | several | - | WP_007076924.1 or WP_007077788.1 | -
NAt3_2: Sodium proton antiporter (H:NA is 2) | Sodium [cytosol] + 2 H+ [extracellular space] => 2 H+ [cytosol] + Sodium [extracellular space] | several | - | WP_007078939.1 | -
PIabc: Phosphate transport via ABC system | ATP [cytosol] + H2O [cytosol] + Phosphate [extracellular space] => ADP [cytosol] + H+ [cytosol] + 2 Phosphate [cytosol] | several | 3.6.3.27 | WP_083789001.1 | -
PROabc: L-proline transport via ABC system | ATP [cytosol] + H2O [cytosol] + L-Proline [extracellular space] => ADP [cytosol] + H+ [cytosol] + Phosphate [cytosol] + L-Proline [cytosol] | several | - | WP_007078891.1 and WP_007078892.1 and WP_007078893.1 and WP_007078894.1 | -
RIBabc: D-ribose transport via ABC system | ATP [cytosol] + H2O [cytosol] + D-Ribose [extracellular space] => ADP [cytosol] + H+ [cytosol] + Phosphate [cytosol] + D-Ribose [cytosol] | several | 3.6.3.17 | WP_007078400.1 and WP_007078401.1 and WP_040320218.1 | -
SERabcpp: L-serine transport via ABC system (periplasm) | ATP [cytosol] + H2O [cytosol] + L-Serine [periplasm] => ADP [cytosol] + H+ [cytosol] + Phosphate [cytosol] + L-Serine [cytosol] | several | - | WP_007077549.1 and WP_007077550.1 and WP_007077551.1 and WP_007077552.1 and WP_007077553.1 | -
SO4t2: Sulfate transport in via proton symport | H+ [extracellular space] + Sulfate [extracellular space] => H+ [cytosol] + Sulfate [cytosol] | several | - | WP_007078208.1 | -
St: Sulfur diffusion | Sulfur [extracellular space] <=> Sulfur [cytosol] | several | - | none (spontaneous) | -
SULabc: Sulfate transport via ABC system | ATP [cytosol] + H2O [cytosol] + Sulfate [extracellular space] => ADP [cytosol] + H+ [cytosol] + Phosphate [cytosol] + Sulfate [cytosol] | several | 3.6.3.25 | WP_007078503.1 and WP_007078504.1 and WP_007078505.1 and WP_007078506.1 | -
TAURabc: Taurine transport via ABC system | ATP [cytosol] + H2O [cytosol] + Taurine [extracellular space] => ADP [cytosol] + H+ [cytosol] + Phosphate [cytosol] + Taurine [cytosol] | several | 3.6.3.36 | - | -
THMabc: Thiamine transport via ABC system | ATP [cytosol] + H2O [cytosol] + Thiamin [extracellular space] => ADP [cytosol] + H+ [cytosol] + Phosphate [cytosol] + Thiamin [cytosol] | several | - | - | -
THMDt2: Thymidine transport in via proton symport | H+ [extracellular space] + Thymidine [extracellular space] => H+ [cytosol] + Thymidine [cytosol] | several | - | - | -
THRt2r: L threonine reversible transport via proton symport | H+ [extracellular space] + L-Threonine [extracellular space] <=> H+ [cytosol] + L-Threonine [cytosol] | several | - | WP_007079001.1 | -
TSULabc: Thiosulfate transport via ABC system | ATP [cytosol] + H2O [cytosol] + Thiosulfate [extracellular space] => ADP [cytosol] + H+ [cytosol] + Phosphate [cytosol] + Thiosulfate [cytosol] | several | 3.6.3.25 | WP_007078503.1 and WP_007078504.1 and WP_007078505.1 and WP_007078506.1 | -
CITt15: Citrate transport in via Zn complex | Citrate [extracellular space] + H+ [extracellular space] + Zinc [extracellular space] => Citrate [cytosol] + H+ [cytosol] + Zinc [cytosol] | several | - | - | -
ZN2t4: Zinc transport out via antiport | Zinc [cytosol] + H+ [extracellular space] + Potassium [extracellular space] => H+ [cytosol] + Potassium [cytosol] + Zinc [extracellular space] | several | - | WP_007078638.1 | -
Cuabc: Copper transport via ABC system | ATP [cytosol] + H2O [cytosol] + Cu2+ [extracellular space] => ADP [cytosol] + Cu2+ [cytosol] + H+ [cytosol] + Phosphate [cytosol] | several | 3.6.3.4 | WP_007077173.1 | -
Cut1: Copper export via ATPase | ATP [cytosol] + Cu2+ [cytosol] + H2O [cytosol] => ADP [cytosol] + H+ [cytosol] + Phosphate [cytosol] + Cu2+ [extracellular space] | several | 3.6.3.4 | WP_007077173.1 or WP_007077175.1 or WP_007079057.1 | -

Genes: WP_007078891.1, WP_007078892.1, WP_007078893.1, WP_007078894.1, WP_007077788.1, WP_007077173.1, WP_007077175.1, WP_007079057.1, WP_007077715.1, WP_007077717.1, WP_040320583.1, WP_007077351.1, WP_007078400.1, WP_007078401.1, WP_040320218.1, WP_007078793.1, WP_007079394.1, WP_007078189.1, WP_007076924.1, WP_007078939.1, WP_083789001.1, WP_007077549.1, WP_007077550.1, WP_007077551.1, WP_007077552.1, WP_007077553.1, WP_007078208.1, WP_007078503.1, WP_007078504.1, WP_007078505.1, WP_007078506.1, WP_007079001.1, WP_007078638.1